A KEGG organism pathway
Organism: Rubrivivax benzoatilyticus (Prokaryotes > Bacteria > Betaproteobacteria > Rubrivivax)
Genes are placed on KEGG's reference pathway by orthology. The organism may not use every step.

## Reaction sequence 1
1) L-Glutamate => N-Acetyl-L-glutamate. Acetyl-CoA + L-Glutamate <=> CoA + N-Acetyl-L-glutamate (R00259, EC 2.3.1.1). Catalysed by glutamate N-acetyltransferase / amino-acid N-acetyltransferase: argJ (RBXJA2T_07005); amino-acid N-acetyltransferase: RBXJA2T_01430.
2) N-Acetyl-L-glutamate => N-Acetyl-L-glutamate 5-phosphate. ATP + N-Acetyl-L-glutamate <=> ADP + N-Acetyl-L-glutamate 5-phosphate (R02649, EC 2.7.2.8). Catalysed by acetylglutamate kinase: RBXJA2T_06875.
3) N-Acetyl-L-glutamate 5-phosphate => N-Acetyl-L-glutamate 5-semialdehyde. N-Acetyl-L-glutamate 5-semialdehyde + Orthophosphate + NADP+ <=> N-Acetyl-L-glutamate 5-phosphate + NADPH + H+ (R03443, EC 1.2.1.38). Catalysed by N-acetyl-gamma-glutamyl-phosphate reductase: RBXJA2T_04013.
4) N-Acetyl-L-glutamate 5-semialdehyde => N-Acetylornithine. N-Acetylornithine + 2-Oxoglutarate <=> N-Acetyl-L-glutamate 5-semialdehyde + L-Glutamate (R02283, EC 2.6.1.11). Catalysed by acetylornithine/N-succinyldiaminopimelate aminotransferase: RBXJA2T_08138, RBXJA2T_10771.
5) N-Acetylornithine <=> L-Ornithine. N-Acetylornithine + L-Glutamate <=> L-Ornithine + N-Acetyl-L-glutamate (R02282, EC 2.3.1.35). Catalysed by glutamate N-acetyltransferase / amino-acid N-acetyltransferase: argJ.

## Reaction sequence 2
1) Carbamoyl phosphate + L-Ornithine => L-Citrulline. Carbamoyl phosphate + L-Ornithine <=> Orthophosphate + L-Citrulline (R01398, EC 2.1.3.3). Catalysed by ornithine carbamoyltransferase: RBXJA2T_10776.
2) L-Citrulline + L-Aspartate => N-(L-Arginino)succinate. ATP + L-Citrulline + L-Aspartate <=> AMP + Diphosphate + N-(L-Arginino)succinate (R01954, EC 6.3.4.5). Catalysed by argininosuccinate synthase: RBXJA2T_10059.
3) N-(L-Arginino)succinate => L-Arginine + Fumarate. N-(L-Arginino)succinate <=> Fumarate + L-Arginine (R01086, EC 4.3.2.1). Catalysed by argininosuccinate lyase: RBXJA2T_17539.

## Reaction sequence 3 (genes listed for only part of it)
1) Ammonia => L-Glutamine. ATP + L-Glutamate + Ammonia <=> ADP + Orthophosphate + L-Glutamine (R00253, EC 6.3.1.2). Catalysed by glutamine synthetase: RBXJA2T_08605, RBXJA2T_08645.
2) L-Glutamine => Carbamoyl phosphate. 2 ATP + L-Glutamine + HCO3- + H2O <=> 2 ADP + Orthophosphate + L-Glutamate + Carbamoyl phosphate (R00575, EC 6.3.5.5). Catalysed by carbamoyl-phosphate synthase large subunit: RBXJA2T_09657; carbamoyl-phosphate synthase small subunit: RBXJA2T_09652.
3) Carbamoyl phosphate => L-Citrulline. Reaction R01398 (RBXJA2T_10776), as in step 1 of reaction sequence 2.
4) L-Citrulline => N-(L-Arginino)succinate. Reaction R01954 (RBXJA2T_10059), as in step 2 of reaction sequence 2.
5) N-(L-Arginino)succinate => L-Arginine. Reaction R01086 (RBXJA2T_17539), as in step 3 of reaction sequence 2.
6) L-Arginine => CO2 + Ammonia. Reaction R13308. No gene is listed for this step.

## Further reactions
  L-Arginine => L-Ornithine + Urea. L-Arginine + H2O <=> L-Ornithine + Urea (R00551, EC 3.5.3.1). Catalysed by arginase: RBXJA2T_15173.
  L-Glutamate <=> Ammonia. L-Glutamate + NAD+ + H2O <=> 2-Oxoglutarate + Ammonia + NADH + H+ (R00243, EC 1.4.1.3). Catalysed by glutamate dehydrogenase (NAD(P)+): RBXJA2T_05163.
  Ammonia <=> Carbamoyl phosphate. ATP + Ammonia + HCO3- <=> ADP + Carbamoyl phosphate + H2O (R00150, EC 2.7.2.2). Catalysed by carbamate kinase: RBXJA2T_15603.
  L-Glutamate <=> Ammonia. L-Glutamate + NADP+ + H2O <=> 2-Oxoglutarate + Ammonia + NADPH + H+ (R00248, EC 1.4.1.3). Catalysed by glutamate dehydrogenase (NAD(P)+): RBXJA2T_05163.
  L-Glutamine => Ammonia. L-Glutamine + H2O <=> L-Glutamate + Ammonia (R00256, EC 6.3.5.5). Catalysed by carbamoyl-phosphate synthase large subunit: RBXJA2T_09657; carbamoyl-phosphate synthase small subunit: RBXJA2T_09652.
  Urea => Ammonia + HCO3-. Urea + 2 H2O <=> HCO3- + 2 Ammonia (R13420, EC 3.5.1.5). Catalysed by urease subunit alpha: ureC (RBXJA2T_07828); urease subunit beta: RBXJA2T_07823; urease subunit gamma: RBXJA2T_07818.
  2-Oxoglutarate => L-Glutamate. L-Alanine + 2-Oxoglutarate <=> Pyruvate + L-Glutamate (R00258, EC 2.6.1.2). Catalysed by alanine-synthesizing transaminase: RBXJA2T_19556.

## Compounds on the reference map, across all species
CO2; Ammonia; L-Glutamate; 2-Oxoglutarate; L-Aspartate; L-Arginine; L-Glutamine; L-Ornithine; Urea; Fumarate; Carbamoyl phosphate; HCO3-; L-Citrulline; N-Acetylornithine; N-Acetyl-L-glutamate; Urea-1-carboxylate; N-Acetyl-L-glutamate 5-semialdehyde; N-(L-Arginino)succinate; N-Acetyl-L-glutamate 5-phosphate; N-Acetyl-L-citrulline; LysW-L-glutamate; LysW-L-glutamyl 5-phosphate; LysW-L-glutamate 5-semialdehyde; LysW-L-ornithine

The pathway described above: Arginine biosynthesis - Rubrivivax benzoatilyticus
KEGG pathway rbn00220
Class: Metabolism > Amino acid metabolism

## Modules complete in this genome
  Ornithine biosynthesis, glutamate => ornithine (M00028)
  Arginine biosynthesis, ornithine => arginine (M00844)

## Related pathways
  Citrate cycle (TCA cycle); Pyrimidine metabolism; Alanine, aspartate and glutamate metabolism; Arginine and proline metabolism; D-Amino acid metabolism; Nitrogen metabolism
